starch biosynthesis

Organism: Solanum melongena
Source: EggplantCyc enzyme list, placed on PMN pathways by enzyme name (computationally predicted pathway/genome database)

Reactions in order:
1. β-D-fructofuranose 6-phosphate <=> α-D-glucose 6-phosphate (EC 5.3.1.9; PGLUCISOM-RXN)
   enzyme: glucose-6-phosphate isomerase, encoded by SME2.5_03238.1_G00005.1, SME2.5_00289.1_G00017.1
2. D-glucopyranose 6-phosphate <=> α-D-glucopyranose 1-phosphate (EC 5.4.2.2; PHOSPHOGLUCMUT-RXN)
   enzyme: phosphoglucomutase, encoded by SME2.5_00074.1_G00014.1, SME2.5_04299.1_G00002.1, SME2.5_00638.1_G00001.1, SME2.5_00638.1_G00003.1, SME2.5_01020.1_G00012.1, SME2.5_01020.1_G00014.1
3. H+ + α-D-glucopyranose 1-phosphate + ATP => ADP-α-D-glucose + diphosphate (EC 2.7.7.27; GLUC1PADENYLTRANS-RXN)
   enzyme: glucose-1-phosphate adenylyltransferase, encoded by SME2.5_01994.1_G00004.1, SME2.5_16233.1_G00001.1, SME2.5_03087.1_G00006.1, SME2.5_00925.1_G00006.1, SME2.5_09014.1_G00002.1, SME2.5_10412.1_G00001.1
4. ADP-α-D-glucose + a (1→4)-α-D-glucan => ADP + a (1→4)-α-D-glucan (EC 2.4.1.21; GLYCOGENSYN-RXN)
   enzyme: glycogen synthase, encoded by SME2.5_01860.1_G00004.1, SME2.5_12758.1_G00001.1, SME2.5_05892.1_G00002.1, SME2.5_06710.1_G00001.1, SME2.5_06763.1_G00001.1, SME2.5_06763.1_G00003.1, SME2.5_00912.1_G00001.1, SME2.5_00965.1_G00002.1
5. a (1→4)-α-D-glucan => a (1,6)-α-D-glucosyl-(1,4)-α-glucan (EC 2.4.1.18; RXN-14371)
   enzyme: 1,4-alpha-glucan branching enzyme, encoded by SME2.5_02022.1_G00006.1, SME2.5_00098.1_G00015.1, SME2.5_04361.1_G00001.1, SME2.5_04428.1_G00004.1, SME2.5_00797.1_G00014.1
6. n (1,6)-α-D-glucosyl-(1,4)-α-glucan + n H2O => n maltooligosaccharide + n (1,6)-α-D-glucosyl-(1,4)-α-glucan (EC 3.2.1.68; RXN-14380)
   enzyme: Isoamylase, encoded by SME2.5_30306.1_G00001.1, SME2.5_01494.1_G00004.1, SME2.5_01494.1_G00006.1, SME2.5_10321.1_G00001.1
7. n (1,6)-α-D-glucosyl-(1,4)-α-glucan => n amylopectin (RXN-14374; location: chloroplast stroma)
   no enzyme is linked to this step in the database
8. ADP-α-D-glucose + n (1→4)-α-D-glucan => ADP + n α-amylose (EC 2.4.1.242; RXN-14378)
   no enzyme is linked to this step in the database
   follows step 4
9. n α-amylose => n amylopectin (EC 2.4.1.18; RXN-14372)
   no enzyme is linked to this step in the database
10. n amylopectin + α-amylose => n starch (RXN-14373)
   no enzyme is linked to this step in the database
   follows step 8, 7

Genes (31): SME2.5_03238.1_G00005.1, SME2.5_00289.1_G00017.1, SME2.5_00074.1_G00014.1, SME2.5_04299.1_G00002.1, SME2.5_00638.1_G00001.1, SME2.5_00638.1_G00003.1, SME2.5_01020.1_G00012.1, SME2.5_01020.1_G00014.1, SME2.5_01994.1_G00004.1, SME2.5_16233.1_G00001.1, SME2.5_03087.1_G00006.1, SME2.5_00925.1_G00006.1, SME2.5_09014.1_G00002.1, SME2.5_10412.1_G00001.1, SME2.5_01860.1_G00004.1, SME2.5_12758.1_G00001.1, SME2.5_05892.1_G00002.1, SME2.5_06710.1_G00001.1, SME2.5_06763.1_G00001.1, SME2.5_06763.1_G00003.1, SME2.5_00912.1_G00001.1, SME2.5_00965.1_G00002.1, SME2.5_02022.1_G00006.1, SME2.5_00098.1_G00015.1, SME2.5_04361.1_G00001.1, SME2.5_04428.1_G00004.1, SME2.5_00797.1_G00014.1, SME2.5_30306.1_G00001.1, SME2.5_01494.1_G00004.1, SME2.5_01494.1_G00006.1, SME2.5_10321.1_G00001.1

Identifier: PWY-622
Pathway class: Glycogen and Starch Biosynthesis
Part of: superpathway of sucrose and starch metabolism I (non-photosynthetic tissue)
Linked pathways: 3-phospho-D-glycerate -> Calvin-Benson-Bassham cycle; β-D-fructofuranose 6-phosphate -> Calvin-Benson-Bassham cycle; starch -> starch degradation II
Expected taxonomic range: Rhodophyta; Cyanobacteriota; Viridiplantae
Evidence in the reference record: experimental
References: PMID 10929100, 18400487, 23393426, 18815382, 11208806, 21185717, 12239416

Summary (from the reference record of this pathway):
General Background Glycogen and starch, megadalton-sized glucose polymers, are the major reservoir of readily available energy and carbon compounds in most living organisms, ranging from archaea, eubacteria and yeasts, up to higher eukaryotes including plants and animals. Only parasites seem to lack enzymes for the metabolism of these compounds [PMID 12175798]. The linkages between the glucose units in glycogen are comprised of approximately 90% α-1,4 linkages, with the remainder being α-1,6 branch glucosyl linkages. The average chain length is about 12 to 14 glucose units. T he structure of starch in higher plants differs from that of glycogen in animals and bacteria in that amylopectin, a major component of starch, has a highly organized structure designated as tandem-cluster structure, in which the structural unit clusters are tandem-linked to form amylopectin molecules. The tandem-cluster structure of amylopectin is considered to be synthesized by concerted reactions catalyzed by three classes of enzymes, i.e. starch synthase, starch branching enzyme and starch debranching enzyme, each of which is composed of multiple isozymes having different contribution to the cluster structure. In contrast, it is generally accepted that glycogen can be synthesized by a single form of glycogen synthase and glycogen branching enzyme in animals and bacteria. Glycogen and starch synthases are classified in two large and distinct famillies: the mammalian and yeast enzymes utilize UDP-α-D-glucose as the glucosyl group donor (see glycogen biosynthesis), while bacterial and plant enzymes prefer ADP-α-D-glucose (see glycogen biosynthesis I (from ADP-D-Glucose) and starch biosynthesis). It has been reported that cyanobacteria synthesize glycogen while red algae produce floridean-starch with structure that is intermediate between starch and glycogen, and that green algae accumulate amylopectin-like polysaccharides. However, some cyanobacteria have distinct α-polyglucans (which were designated as semi-amylopectin), making them a transition point between glycogen and starch biosynthesis [PMID 15695453]. About This Pathway Starch is an α-glucan. Its counter part in animals is glycogen. There are two types of starch: amylose and amylopectin. Amylose contains up to several thousand α-glucosyl units linked almost exclusively in α(1->4) linkage with very few branches of α(1->6) linkage. Amylose accounts for 30% of starch. Amylopectin, on the other hand is a much more branched molecule and contains up to several million glucosyl residues. Amylopectin accounts for 70% of starch. Starch is synthesized in plastids, including chloroplasts in photosynthetic tissues and amyloplasts in non-photosynthetic tissues such as seeds, roots, and tubers. Starch synthesized in chloroplasts of photosynthetic tissues is degraded to hexoses during the dark period. The derived hexoses are exported to the cytosol and used in sucrose synthesis. But the majority of hexoses derived from starch degradation are converted to triose phosphate which is then transported to the cytosol for sucrose synthesis. Sucrose can be readily transported to non-photosynthetic tissues to support plant growth or for starch synthesis in amyloplasts. The starch biosynthesis pathway depicted here includes both chloroplast and amyloplast pathways. The starting point for chloroplast pathway is fructose-6-phosphate, a product of photosynthetic carbon fixation. The starting point for amyloplast pathway is glucose-1-phosphate, a product of sucrose degradation. Studies from potato, pea, and maize indicate that glucose-6-phosphate, in addition to glucose-1-phosphate, can be imported into the amyloplast and can serve as the starting point for starch biosynthesis [PMID 10929100].
